Pyridoxine 5'-phosphate biosynthesis in Vibrio ordalii FS-238

Class: Cofactor biosynthesis. Proteins placed by automatic annotation (unreviewed entries).

Sub-pathway: pyridoxine 5'-phosphate from D-erythrose 4-phosphate
Step 1 of 5: erythrose-4-phosphate dehydrogenase (EC 1.2.1.72). Genes: epd (A1QS_13050, A0A853RA20)
  D-erythrose 4-phosphate + NAD(+) + H2O = 4-phospho-D-erythronate + NADH + 2 H(+) [RHEA:12056]
Step 2 of 5: 4-phosphoerythronate dehydrogenase (EC 1.1.1.290). Genes: pdxB (A1QS_01215, A0A853QXK1)
  4-phospho-D-erythronate + NAD(+) = (R)-3-hydroxy-2-oxo-4-phosphooxybutanoate + NADH + H(+) [RHEA:18829]
Step 3 of 5: phosphoserine transaminase (EC 2.6.1.52). Genes: serC (A1QS_11480, A0A853QR39)
  O-phospho-L-serine + 2-oxoglutarate = 3-phosphooxypyruvate + L-glutamate [RHEA:14329]
  4-(phosphooxy)-L-threonine + 2-oxoglutarate = (R)-3-hydroxy-2-oxo-4-phosphooxybutanoate + L-glutamate [RHEA:16573]
Step 4 of 5: 4-hydroxythreonine-4-phosphate dehydrogenase (EC 1.1.1.262). Genes: pdxA (A1QS_17185, A0A853R4V1)
  4-(phosphooxy)-L-threonine + NAD(+) = 3-amino-2-oxopropyl phosphate + CO2 + NADH [RHEA:32275]
Step 5 of 5: pyridoxine 5'-phosphate synthase (EC 2.6.99.2). Genes: pdxJ (A1QS_05905, A0A853R167)
  3-amino-2-oxopropyl phosphate + 1-deoxy-D-xylulose 5-phosphate = pyridoxine 5'-phosphate + phosphate + 2 H2O + H(+) [RHEA:15265]
